Ascorbate and aldarate metabolism - Tepiditoga spiralis
KEGG pathway ocy00053
Organism: Tepiditoga spiralis (Prokaryotes > Bacteria > Thermotogota > Tepiditoga)
The steps and any description are KEGG's general ones. This genome's genes are matched to them by orthology.
Class: Metabolism > Carbohydrate metabolism

Reactions
  UDP-glucose => UDP-glucuronate. UDP-glucose + H2O + 2 NAD+ <=> UDP-glucuronate + 2 NADH + 2 H+ (R00286, EC 1.1.1.22). Catalysed by UDPglucose 6-dehydrogenase: OSSY52_03520.
  D-Glucuronolactone <=> D-Glucarate. D-Glucuronolactone + NAD+ + 2 H2O <=> D-Glucarate + NADH + H+ (R02957, EC 1.2.1.3). Catalysed by aldehyde dehydrogenase (NAD+): OSSY52_20070.
  2,5-Dioxopentanoate <=> 2-Oxoglutarate. 2,5-Dioxopentanoate + NADP+ + H2O <=> 2-Oxoglutarate + NADPH + H+ (R00264, EC 1.2.1.3). Catalysed by aldehyde dehydrogenase (NAD+): OSSY52_20070.

Compounds on the reference map, across all species
Pyruvate; 2-Oxoglutarate; UDP-glucose; Ascorbate; GDP-mannose; myo-Inositol; UDP-glucuronate; D-Glucuronate; D-Arabinose; D-Xylulose 5-phosphate; L-Arabinose; D-Galacturonate; 2,5-Dioxopentanoate; L-Arabinonate; D-Tagaturonate; UDP-D-galacturonate; 3-Dehydro-L-gulonate; D-Arabinono-1,4-lactone; 5-Dehydro-4-deoxy-D-glucarate; 2-Dehydro-3-deoxy-L-arabinonate; L-Gulonate; D-Glucarate; D-Arabinonate; D-Galactarate; L-Gulono-1,4-lactone; Monodehydroascorbate; L-Ribulose 5-phosphate; L-Arabinono-1,4-lactone; L-Galactono-1,4-lactone; 2-Hydroxy-3-oxopropanoate; Threonate; L-Galactose; GDP-L-galactose; D-Glucuronolactone; beta-D-Glucuronoside; 3-Dehydro-L-threonate; L-xylo-Hexulonolactone; L-Xylulose 5-phosphate; 2-Dehydro-3-deoxy-D-xylonate; 2-Dehydro-3-deoxy-D-glucarate; 1-Phospho-alpha-D-galacturonate; (4R,5S)-4,5,6-Trihydroxy-2,3-dioxohexanoate; D-Glucuronate 1-phosphate; L-Xylonate; L-Lyxonate; Dehydroascorbate; Dehydro-D-arabinono-1,4-lactone; 3-Dehydro-L-gulonate 6-phosphate; L-Gulose; L-Gulose 1-phosphate; GDP-L-gulose; beta-L-Galactose 1-phosphate; L-Galactonate; L-Ascorbate 6-phosphate; D-Galactaro-1,5-lactone; D-Galactaro-1,4-lactone; L-Galactono-1,5-lactone

Related pathways
  Citrate cycle (TCA cycle); Pentose and glucuronate interconversions; Fructose and mannose metabolism; Amino sugar and nucleotide sugar metabolism; Glyoxylate and dicarboxylate metabolism
